Pathway: Autophagy - animal - Trematomus bernacchii (emerald rockcod)
KEGG pathway tben04140
Organism: Trematomus bernacchii (emerald rockcod) (Eukaryotes > Animals > Fishes > other Teleostei)
Genes are placed on KEGG's reference pathway by orthology. The organism may not use every step.
Class: Cellular Processes > Transport and catabolism

Autophagy (or macroautophagy) is a cellular catabolic pathway involving in protein degradation, organelle turnover, and non-selective breakdown of cytoplasmic components, which is evolutionarily conserved among eukaryotes and exquisitely regulated. This progress initiates with production of the autophagosome, a double-membrane intracellular structure of reticular origin that engulfs cytoplasmic contents and ultimately fuses with lysosomes for cargo degradation. Autophagy is regulated in response to extra- or intracellular stress and signals such as starvation, growth factor deprivation and ER stress. Constitutive level of autophagy plays an important role in cellular homeostasis and maintains quality control of essential cellular components.

[Interactions and regulation (reference wiring, genes placed by orthology)]
The complex of igf1ra/117497008 [IGF1R] + insb/117469588 [INS] activates irs2b group (irs2b, irs4b, si:ch73-335l21.1, si:ch211-284e13.4, 117498969 [IRS2]).
The complex of igf1ra/117497008 [IGF1R] + insb/117469588 [INS] indirectly activates hrasb group (hrasb, kras, rras, rras2, zgc:55558, si:ch73-116o1.2).
irs2b group activates pik3cb group (pik3cb, pik3cd, pik3ca, pik3r1, pik3r2, 117475878 [PIK3CA_B_D], 117488737 [PIK3CA_B_D], 117472990 [PIK3R1_2_3], 117488414 [PIK3R1_2_3], 117495470 [PIK3R1_2_3], 117496245 [PIK3R1_2_3]).
pik3cb group activates Phosphatidylinositol-3,4,5-trisphosphate by phosphorylation.
Phosphatidylinositol-3,4,5-trisphosphate activates pdpk1b.
pdpk1b activates akt1 group (akt1, akt2, akt3b, akt3a) by phosphorylation.
akt1 group inhibits the complex of tsc2 + tsc1b by phosphorylation.
The complex of tsc2 + tsc1b inhibits rhebl1/rheb.
rhebl1/rheb activates the complex of rptor + deptor/si:dkeyp-97e7.9 + mtor + akt1s1 + mlst8.
The complex of rptor + deptor/si:dkeyp-97e7.9 + mtor + akt1s1 + mlst8 activates igbp1 and rps6kb1a/117470036 [RPS6KB]/117483095 [RPS6KB].
The complex of rptor + deptor/si:dkeyp-97e7.9 + mtor + akt1s1 + mlst8 inhibits ulk1a/ulk1b/ulk2 and atg13 by phosphorylation.
rps6kb1a/117470036 [RPS6KB]/117483095 [RPS6KB] indirectly inhibits irs2b group.
igbp1 activates ppp2cab/117472996 [PPP2C]/117475080 [PPP2C].
ppp2cab/117472996 [PPP2C]/117475080 [PPP2C] inhibits ulk1a/ulk1b/ulk2 by dephosphorylation.
ulk1a/ulk1b/ulk2 activates atg2a/117477044 [ATG2], rb1cc1, atg13, becn1, 117476183 [AMBRA1] and smcr8b/smcr8a by phosphorylation.
ulk1a/ulk1b/ulk2 binds atg101.
atg13 activates atg9b/atg9a and vmp1/117469273 [VMP1].
atg13 binds rb1cc1 and atg101.
rb1cc1 activates atg16l1/117489255 [ATG16L2].
vmp1/117469273 [VMP1] activates becn1.
becn1 activates nrbf2b and pik3c3.
nrbf2b activates pik3c3.
pik3c3 activates 1-Phosphatidyl-D-myo-inositol by phosphorylation.
atg2a/117477044 [ATG2] binds wipi1 group (wipi1, wipi2, wdr45, wdr45b, 117473644 [WIPI1_2]).
wipi1 group activates atg16l1/117489255 [ATG16L2].
117476183 [AMBRA1] activates becn1 by phosphorylation.
117476183 [AMBRA1] activates traf6.
traf6 activates ulk1a/ulk1b/ulk2 by ubiquitination.
hrasb group indirectly activates pdpk1b.
hrasb group activates raf1a.
raf1a activates map2k1/map2k2b/map2k2a by phosphorylation.
map2k1/map2k2b/map2k2a activates mapk1/mapk3 by phosphorylation.
mapk1/mapk3 activates the complex of tsc2 + tsc1b by phosphorylation.
117468664 [PTEN]/117499934 [PTEN] inhibits Phosphatidylinositol-3,4,5-trisphosphate by dephosphorylation.
deptor/si:dkeyp-97e7.9 inhibits mtor.
tank activates smcr8b/smcr8a by phosphorylation.
The complex of c9orf72 + wdr41 + smcr8b/smcr8a activates rab42a group (rab42a, 117495650 [RAB8A], 117495651 [RAB8A], 117500194 [RAB8A], 117490165 [RAB39B], 117494606 [RAB39B]).
rab42a group binds GDP.
rab42a group binds GTP.
rab42a group activates sqstm1.
rab1ba group (rab1ba, 117481815 [RAB1A], 117481816 [RAB1A], 117483582 [RAB1A]) activates c9orf72.
c9orf72 binds ulk1a/ulk1b/ulk2, atg13 and rb1cc1.
hif1al/epas1a/hif1aa indirectly activates ddit4/117499583 [DDIT4] and bnip4/zgc:73226.
bnip4/zgc:73226 inhibits rhebl1/rheb and the complex of bcl2b + bcl2l1/117475611 [BCL2L1].
The complex of bcl2b + bcl2l1/117475611 [BCL2L1] inhibits becn1.
ddit4/117499583 [DDIT4] activates the complex of tsc2 + tsc1b.
prkcda/117475452 [PRKCD] activates mapk9 group (mapk9, mapk10, mapk8b, mapk8a).
mapk9 group inhibits the complex of bcl2b + bcl2l1/117475611 [BCL2L1] by phosphorylation.
The complex of rraga + rragca/rragcb/rragd activates the complex of rptor + deptor/si:dkeyp-97e7.9 + mtor + akt1s1 + mlst8.
mlst8 binds mtor.
stk11 activates prkaa1/prkaa2 by phosphorylation.
prkaa1/prkaa2 activates the complex of tsc2 + tsc1b by phosphorylation.
prkaa1/prkaa2 inhibits rptor by phosphorylation.
rptor binds mtor.
117476543 [CAMKK2] activates prkaa1/prkaa2 by phosphorylation.
map3k7/117486741 [MAP3K7] activates prkaa1/prkaa2 by phosphorylation.
prkacbb group (prkacbb, prkacaa, prkacba, 117474614 [PKA]) inhibits prkaa1/prkaa2, ulk1a/ulk1b/ulk2, atg13 and gabarapa group (gabarapa, map1lc3c, map1lc3a, map1lc3cl, map1lc3b, 117471353 [GABARAP], zgc:92606, 117484432 [GABARAP]) by phosphorylation.
prkacbb group activates akt1s1 by phosphorylation.
akt1s1 inhibits mtor and rptor.
itpr1b/117489538 [ITPR1] inhibits becn1.
tp53inp2b activates vmp1/117469273 [VMP1] and gabarapa group.
supt20h activates atg9b/atg9a.
sh3glb1a/117493827 [SH3GLB1] activates uvrag and atg9b/atg9a.
uvrag activates rubcn and becn1.
rubcn indirectly inhibits pik3c3.
ern2/117492323 [ERN1] indirectly activates mapk9 group.
eif2ak3 activates eif2s1b by phosphorylation.
eif2ak4 activates eif2s1b by phosphorylation.
dapk2a group (dapk2a, dapk1, dapk2b, dapk3, si:dkey-240h12.4) activates becn1 by phosphorylation.
badb inhibits the complex of bcl2b + bcl2l1/117475611 [BCL2L1].
hmgb1b/hmgb1a activates becn1.
pik3r4 activates pik3c3.
mtmr4/mtmr3 inhibits 1-Phosphatidyl-1D-myo-inositol 3-phosphate by dephosphorylation.
1-Phosphatidyl-1D-myo-inositol 3-phosphate activates wipi1 group and zfyve1/si:ch211-11n16.2/117485817 [ZFYVE1].
mtmr14 inhibits 1-Phosphatidyl-1D-myo-inositol 3-phosphate by dephosphorylation.
atg7 activates atg12 and gabarapa group.
atg12 binds atg5.
atg10 activates atg12.
atg16l1/117489255 [ATG16L2] binds the complex of atg5 + atg12.
rab33ba/zgc:101559/117482120 [RAB33B] activates atg16l1/117489255 [ATG16L2].
The complex of atg12 + atg5 + atg16l1/117489255 [ATG16L2] activates atg3.
The complex of atg12 + atg5 + atg16l1/117489255 [ATG16L2] indirectly activates gabarapa group.
atg3 activates gabarapa group.
prkcq indirectly activates gabarapa group.
atg4da group (atg4da, atg4b, atg4c, 117480031 [ATG4]) activates gabarapa group.
117485923 [CFLAR] inhibits atg3.
Phosphatidylethanolamine binds gabarapa group.
gabarapa group binds sqstm1 group (sqstm1, nbr1b, nbr1a, optn, calcoco2, tax1bp1a, tax1bp1b, wdfy3).
sqstm1 group binds rps27a group (rps27a, ubb, 117488113 [RP-L40e], 117495686 [RP-L40e], 117500224 [RP-L40e], 117468667 [UBB_C]).
stx17 binds snap29.
snap29 binds vamp8/si:ch73-234b20.5.
ykt6 binds snap29.
snap29 binds stx7l.
gabarapa group binds epg5, plekhm1, vps11 group (vps11, vps16, vps18, vps33a, vps39, vps41), birc6 and gorasp1a group (gorasp1a, gorasp2, 117481018 [GORASP], 117498401 [GORASP]).
epg5 binds 117475485 [RAB7A]/si:dkey-13a21.4/117489841 [RAB7A].
gorasp1a group binds lamp1a/lamp1b/lamp2.
vps11 group binds 117475485 [RAB7A]/si:dkey-13a21.4/117489841 [RAB7A].
plekhm1 binds 117475485 [RAB7A]/si:dkey-13a21.4/117489841 [RAB7A].

[Genes]
rragca (117468503): ras-related GTP binding Ca [K16186]
mtmr4 (117468505): LOW QUALITY PROTEIN: myotubularin-related protein 4 [K18082; EC 3.1.3.48, 3.1.3.64, 3.1.3.95]
117468664: phosphatidylinositol 3,4,5-trisphosphate 3-phosphatase and dual-specificity protein phosphatase PTEN-like [K01110; EC 3.1.3.16, 3.1.3.48, 3.1.3.67]
117468667: polyubiquitin-C [K08770]
ulk2 (117468702): serine/threonine-protein kinase ULK2 [K08269; EC 2.7.11.1]
hmgb1b (117468862): high mobility group protein B1b [K10802]
vps16 (117469129): vacuolar protein sorting-associated protein 16 homolog [K20180]
atg16l1 (117469139): autophagy-related protein 16-1 [K17890]
rras (117469240): ras-related protein R-Ras [K07830]
117469273: vacuole membrane protein 1 [K21248]
wipi1 (117469283): WD repeat domain phosphoinositide-interacting protein 1 isoform X1 [K17908]
nbr1b (117469313): next to BRCA1 gene 1 protein isoform X1 [K17987]
117469588: insulin [K04526]
akt1 (117469598): RAC-alpha serine/threonine-protein kinase [K04456; EC 2.7.11.1]
eif2ak3 (117469677): LOW QUALITY PROTEIN: eukaryotic translation initiation factor 2-alpha kinase 3 [K08860; EC 2.7.11.1]
pik3cb (117470004): phosphatidylinositol 4,5-bisphosphate 3-kinase catalytic subunit beta isoform [K00922; EC 2.7.1.153]
117470036: LOW QUALITY PROTEIN: ribosomal protein S6 kinase beta-1-like [K04688; EC 2.7.11.1]
vmp1 (117470102): vacuole membrane protein 1 [K21248]
akt2 (117470147): RAC-beta serine/threonine-protein kinase [K04456; EC 2.7.11.1]
rraga (117470250): ras-related GTP-binding protein A [K16185]
si:ch211-11n16.2 (117470408): zinc finger FYVE domain-containing protein 1 [K17603]
rab33ba (117470840): RAB33B, member RAS oncogene family a [K07920]
hif1al (117471040): LOW QUALITY PROTEIN: hypoxia inducible factor 1 subunit alpha, like [K08268]
117471353: gamma-aminobutyric acid receptor-associated protein-like 2 [K08341]
ctsba (117471404): cathepsin B [K01363; EC 3.4.22.1]
lamp1a (117471431): lysosome-associated membrane glycoprotein 1a isoform X1 [K06528]
ctsd (117471499): cathepsin D [K01379; EC 3.4.23.5]
rras2 (117471504): ras-related protein R-Ras2 [K07830]
traf6 (117471647): TNF receptor-associated factor 6 [K03175; EC 2.3.2.27]
atg101 (117472140): autophagy-related protein 101 [K19730]
vps11 (117472164): vacuolar protein sorting-associated protein 11 homolog [K20179]
uvrag (117472167): UV radiation resistance-associated gene protein isoform X1 [K21249]
dapk2a (117472247): death-associated protein kinase 2a isoform X1 [K08803; EC 2.7.11.1]
snap29 (117472424): synaptosomal-associated protein 29 [K08509]
wdfy3 (117472493): WD repeat and FYVE domain-containing protein 3 isoform X1 [K22262]
mapk1 (117472631): mitogen-activated protein kinase 1 [K04371; EC 2.7.11.24]
ykt6 (117472659): synaptobrevin homolog YKT6 [K08516]
117472990: phosphatidylinositol 3-kinase regulatory subunit alpha-like [K02649]
117472996: serine/threonine-protein phosphatase 2A catalytic subunit beta isoform [K04382; EC 3.1.3.16]
dapk1 (117473051): death-associated protein kinase 1 [K08803; EC 2.7.11.1]
ctsla (117473052): cathepsin La [K01365; EC 3.4.22.15]
vps33a (117473090): vacuolar protein sorting-associated protein 33A [K20182]
ulk1a (117473230): serine/threonine-protein kinase ULK1a [K21357; EC 2.7.11.1]
epas1a (117473509): LOW QUALITY PROTEIN: endothelial PAS domain-containing protein 1 [K08268]
calcoco2 (117473523): calcium-binding and coiled-coil domain-containing protein 2 isoform X1 [K21348]
nbr1a (117473561): NBR1 autophagy cargo receptor a isoform X1 [K17987]
atg10 (117473571): ubiquitin-like-conjugating enzyme ATG10 [K17888]
117473644: WD repeat domain phosphoinositide-interacting protein 1-like isoform X1 [K17908]
becn1 (117473660): beclin-1 [K08334]
pdpk1b (117473661): 3-phosphoinositide-dependent protein kinase 1 [K06276; EC 2.7.11.1]
plekhm1 (117473707): LOW QUALITY PROTEIN: pleckstrin homology domain-containing family M member 1 [K23282]
nrbf2b (117473875): nuclear receptor-binding factor 2b isoform X1 [K21246]
ddit4 (117474029): DNA damage-inducible transcript 4 protein [K08270]
mlst8 (117474087): target of rapamycin complex subunit lst8 [K08266]
117474614: cAMP-dependent protein kinase catalytic subunit alpha [K04345; EC 2.7.11.11]
tsc2 (117474659): tuberin isoform X1 [K07207]
117475080: serine/threonine-protein phosphatase 2A catalytic subunit alpha isoform-like [K04382; EC 3.1.3.16]
insb (117475232): preproinsulin b [K04526]
itpr1b (117475423): inositol 1,4,5-trisphosphate receptor type 1 isoform X1 [K04958]
si:dkeyp-97e7.9 (117475435): DEP domain-containing mTOR-interacting protein [K20402]
117475452: protein kinase C delta type-like isoform X1 [K06068; EC 2.7.11.13]
117475485: ras-related protein rab7 [K07897; EC 3.6.5.2]
117475611: bcl-2-like protein 1 [K04570]
si:dkey-13a21.4 (117475614): ras-related protein Rab-7a [K07897; EC 3.6.5.2]
mapk9 (117475749): mitogen-activated protein kinase 9 [K04440; EC 2.7.11.24]
117475878: LOW QUALITY PROTEIN: phosphatidylinositol 4,5-bisphosphate 3-kinase catalytic subunit alpha isoform-like [K00922; EC 2.7.1.153]
birc6 (117475995): LOW QUALITY PROTEIN: baculoviral IAP repeat-containing protein 6 [K10586; EC 2.3.2.23]
epg5 (117476011): ectopic P granules protein 5 homolog [K23883]
sqstm1 (117476129): sequestosome-1 [K14381]
117476183: LOW QUALITY PROTEIN: activating molecule in BECN1-regulated autophagy protein 1-like [K17985]
pik3r4 (117476206): phosphoinositide 3-kinase regulatory subunit 4 [K08333; EC 2.7.11.1]
prkaa1 (117476260): LOW QUALITY PROTEIN: 5'-AMP-activated protein kinase catalytic subunit alpha-1 [K07198; EC 2.7.11.31]
ulk1b (117476512): serine/threonine-protein kinase ULK1 [K21357; EC 2.7.11.1]
117476543: calcium/calmodulin-dependent protein kinase kinase 2 isoform X1 [K07359; EC 2.7.11.17]
pik3r1 (117476544): phosphatidylinositol 3-kinase regulatory subunit alpha isoform X1 [K02649]
mapk10 (117476691): mitogen-activated protein kinase 10 isoform X1 [K04440; EC 2.7.11.24]
si:ch73-234b20.5 (117476771): vesicle-associated membrane protein 8 isoform X1 [K08512]
wdr41 (117476779): WD repeat-containing protein 41 [K23610]
117477044: autophagy-related protein 2 homolog B-like isoform X1 [K17906]
atg3 (117477435): ubiquitin-like-conjugating enzyme ATG3 [K08343]
rab42a (117477551): ras-related protein Rab-42a isoform X1 [K07925]
tax1bp1a (117477943): tax1-binding protein 1 homolog A isoform X1 [K21347]
rragcb (117478370): ras-related GTP binding Cb [K16186]
tsc1b (117478867): TSC complex subunit 1b [K07206]
zgc:73226 (117478973): BCL2/adenovirus E1B 19 kDa protein-interacting protein 3 [K15464]
si:dkey-240h12.4 (117479200): death-associated protein kinase 2 [K08803; EC 2.7.11.1]
tp53inp2b (117479487): tumor protein p53-inducible nuclear protein 2 [K21247]
raf1a (117479493): raf-1 proto-oncogene, serine/threonine kinase a isoform X1 [K04366; EC 2.7.11.1]
117480031: cysteine protease ATG4D-like [K08342; EC 3.4.22.-]
stx17 (117480194): syntaxin-17 [K08491]
zgc:92606 (117480215): gamma-aminobutyric acid receptor-associated protein-like 1 [K08341]
hif1aa (117480326): hypoxia inducible factor 1 subunit alpha a [K08268]
deptor (117480437): DEP domain-containing mTOR-interacting protein [K20402]
atg12 (117480461): ubiquitin-like protein ATG12 [K08336]
tax1bp1b (117480698): LOW QUALITY PROTEIN: tax1-binding protein 1 homolog B [K21347]
117481018: Golgi reassembly-stacking protein [K26797]
zgc:101559 (117481078): LOW QUALITY PROTEIN: ras-related protein Rab-33B [K07920]
lamp1b (117481193): lysosome-associated membrane glycoprotein 1b [K06528]
irs2b (117481438): insulin receptor substrate 2 [K07187]
smcr8b (117481610): guanine nucleotide exchange protein smcr8b [K23611]
ern2 (117481653): serine/threonine-protein kinase/endoribonuclease IRE1 [K08852; EC 2.7.11.1, 3.1.26.-]
map1lc3c (117481797): microtubule-associated proteins 1A/1B light chain 3C [K10435]
117481815: ras-related protein ORAB-1 [K07874]
117481816: ras-related protein ORAB-1-like [K07874]
akt3b (117481856): RAC-gamma serine/threonine-protein kinase [K04456; EC 2.7.11.1]
atg4da (117481903): cysteine protease ATG4D [K08342; EC 3.4.22.-]
117482120: ras-related protein Rab-33B-like [K07920]
rptor (117482206): regulatory-associated protein of mTOR isoform X1 [K07204]
wdr45 (117482634): WD repeat domain phosphoinositide-interacting protein 4 isoform X1 [K22991]
rab1ba (117482661): zRAB1B, member RAS oncogene family a [K07874]
eif2ak4 (117482662): eIF-2-alpha kinase GCN2 [K16196; EC 2.7.11.1]
117483095: ribosomal protein S6 kinase beta-2-like [K04688; EC 2.7.11.1]
optn (117483161): optineurin isoform X1 [K19946]
117483582: ras-related protein ORAB-1-like isoform X1 [K07874]
wdr45b (117483644): WD repeat domain phosphoinositide-interacting protein 3 isoform X1 [K22991]
sh3glb1a (117484106): endophilin-B1a [K11248]
117484432: gamma-aminobutyric acid receptor-associated protein-like 2 [K08341]
mtmr3 (117484803): myotubularin-related protein 3 isoform X1 [K18082; EC 3.1.3.48, 3.1.3.64, 3.1.3.95]
prkcq (117484999): protein kinase C theta type [K18052; EC 2.7.11.13]
igbp1 (117485705): immunoglobulin-binding protein 1 [K17606]
tank (117485775): TRAF family member-associated NF-kappa-B activator isoform X1 [K12650]
si:ch73-116o1.2 (117485800): ras-related protein M-Ras [K07831]
117485817: zinc finger FYVE domain-containing protein 1-like [K17603]
117485923: CASP8 and FADD-like apoptosis regulator [K04724]
mapk8b (117486395): LOW QUALITY PROTEIN: mitogen-activated protein kinase 8 [K04440; EC 2.7.11.24]
rragd (117486629): ras-related GTP-binding protein D [K16186]
117486741: mitogen-activated protein kinase kinase kinase 7-like [K04427; EC 2.7.11.25]
c9orf72 (117486749): guanine nucleotide exchange C9orf72 homolog [K23609]
eif2s1b (117486954): eukaryotic translation initiation factor 2 subunit 1b [K03237]
map1lc3a (117487146): microtubule-associated proteins 1A/1B light chain 3A [K10435]
rps27a (117487210): ubiquitin-40S ribosomal protein S27a [K02977]
atg2a (117487749): LOW QUALITY PROTEIN: autophagy-related protein 2 homolog A [K17906]
badb (117487811): BCL2 associated agonist of cell death b [K02158]
si:ch73-335l21.1 (117488102): LOW QUALITY PROTEIN: insulin receptor substrate 1-B [K16172]
117488113: ubiquitin-like [K02927]
gabarapa (117488115): GABA(A) receptor-associated protein a [K08341]
bcl2b (117488347): apoptosis regulator Bcl-2 [K02161]
117488414: phosphatidylinositol 3-kinase regulatory subunit gamma-like [K02649]
gorasp1a (117488420): Golgi reassembly-stacking protein 1a [K26797]
gorasp2 (117488425): Golgi reassembly-stacking protein 2 [K26797]
rb1cc1 (117488470): RB1-inducible coiled-coil protein 1 isoform X1 [K17589]
atg9b (117488557): autophagy-related protein 9B [K17907]
map2k2b (117488653): dual specificity mitogen-activated protein kinase kinase 2b [K04369; EC 2.7.12.2]
prkacbb (117488687): protein kinase, cAMP-dependent, catalytic, beta b [K04345; EC 2.7.11.11]
117488737: LOW QUALITY PROTEIN: phosphatidylinositol 4,5-bisphosphate 3-kinase catalytic subunit alpha isoform-like [K00922; EC 2.7.1.153]
stk11 (117488743): serine/threonine-protein kinase STK11 isoform X1 [K07298; EC 2.7.11.1]
pik3r2 (117488755): phosphatidylinositol 3-kinase regulatory subunit beta [K02649]
map1lc3cl (117488890): microtubule-associated proteins 1A/1B light chain 3C [K10435]
117489255: autophagy-related protein 16-2-like [K20868]
rhebl1 (117489334): ras homolog, mTORC1 binding like 1 [K07208]
117489538: inositol 1,4,5-triphosphate receptor type 1 [K04958]
atg7 (117489547): ubiquitin-like modifier-activating enzyme ATG7 [K08337]
prkcda (117489552): protein kinase C, delta a [K06068; EC 2.7.11.13]
lamp2 (117489612): lysosome-associated membrane glycoprotein 2 isoform X1 [K06528]
117489841: ras-related protein rab7-like [K07897; EC 3.6.5.2]
117490165: ras-related protein Rab-39B-like [K07925]
hmgb1a (117490428): high mobility group protein B1a [K10802]
supt20h (117490446): transcription factor SPT20 homolog isoform X1 [K21245]
si:ch211-284e13.4 (117490546): insulin receptor substrate 1-B [K16172]
ppp2cab (117490736): serine/threonine-protein phosphatase 2A catalytic subunit alpha isoform [K04382; EC 3.1.3.16]
atg4b (117491048): cysteine protease ATG4B isoform X1 [K08342; EC 3.4.22.-]
dapk2b (117491213): death-associated protein kinase 2 isoform X1 [K08803; EC 2.7.11.1]
kras (117491315): GTPase KRas isoform X1 [K07827]
map1lc3b (117491411): microtubule-associated proteins 1A/1B light chain 3B [K10435]
map2k1 (117491463): dual specificity mitogen-activated protein kinase kinase 1 [K04368; EC 2.7.12.2]
hrasb (117491619): HRas proto-oncogene, GTPase b [K02833]
igf1ra (117491654): insulin-like growth factor 1a receptor [K05087; EC 2.7.10.1]
wipi2 (117492159): WD repeat domain phosphoinositide-interacting protein 2 [K17908]
mapk3 (117492196): mitogen-activated protein kinase 3 [K04371; EC 2.7.11.24]
117492239: cathepsin B-like [K01363; EC 3.4.22.1]
117492323: serine/threonine-protein kinase/endoribonuclease IRE1-like isoform X1 [K08852; EC 2.7.11.1, 3.1.26.-]
atg9a (117492383): autophagy-related protein 9A [K17907]
napsa (117492389): napsin-A [K01379; EC 3.4.23.5]
akt1s1 (117492409): uncharacterized protein akt1s1 [K16184]
zgc:55558 (117492706): GTPase HRas [K07827]
mtmr14 (117493111): myotubularin-related protein 14 [K18086; EC 3.1.3.64, 3.1.3.95]
prkacaa (117493415): protein kinase, cAMP-dependent, catalytic, alpha, genome duplicate a isoform X1 [K04345; EC 2.7.11.11]
smcr8a (117493586): guanine nucleotide exchange protein smcr8a [K23611]
117493827: endophilin-B1-like [K11248]
vps39 (117493830): vam6/Vps39-like protein isoform X1 [K20183]
mtor (117494128): serine/threonine-protein kinase mTOR [K07203; EC 2.7.11.1]
bcl2l1 (117494191): bcl-2-like protein 1 [K04570]
pik3cd (117494257): phosphatidylinositol 4,5-bisphosphate 3-kinase catalytic subunit delta isoform isoform X1 [K00922; EC 2.7.1.153]
117494606: ras-related protein Rab-39B [K07925]
vps41 (117494750): vacuolar protein sorting-associated protein 41 homolog [K20184]
atg5 (117494861): autophagy protein 5 [K08339]
cts12 (117495108): cathepsin L1 [K01365; EC 3.4.22.15]
117495470: LOW QUALITY PROTEIN: phosphatidylinositol 3-kinase regulatory subunit gamma-like [K02649]
rubcn (117495481): run domain Beclin-1-interacting and cysteine-rich domain-containing protein isoform X1 [K19330]
prkacba (117495553): protein kinase, cAMP-dependent, catalytic, beta a isoform X1 [K04345; EC 2.7.11.11]
117495650: ras-related protein Rab-8A [K07901]
117495651: ras-related protein Rab-8A-like [K07901]
map2k2a (117495666): dual specificity mitogen-activated protein kinase kinase 2a [K04369; EC 2.7.12.2]
117495686: LOW QUALITY PROTEIN: ubiquitin-60S ribosomal protein L40-like [K02927]
pik3ca (117495884): phosphatidylinositol 4,5-bisphosphate 3-kinase catalytic subunit alpha isoform [K00922; EC 2.7.1.153]
atg4c (117495991): cysteine protease ATG4C [K08342; EC 3.4.22.-]
prkaa2 (117496028): 5'-AMP-activated protein kinase catalytic subunit alpha-2 [K07198; EC 2.7.11.31]
117496245: phosphatidylinositol 3-kinase regulatory subunit gamma-like isoform X1 [K02649]
117496654: cathepsin L1-like [K01365; EC 3.4.22.15]
117496796: cathepsin L1-like [K01365; EC 3.4.22.15]
117497008: insulin-like growth factor 1 receptor isoform X1 [K05087; EC 2.7.10.1]
irs4b (117497935): insulin receptor substrate 2 [K07187]
pik3c3 (117498013): LOW QUALITY PROTEIN: phosphatidylinositol 3-kinase catalytic subunit type 3 [K00914; EC 2.7.1.137]
map3k7 (117498380): mitogen-activated protein kinase kinase kinase 7 isoform X1 [K04427; EC 2.7.11.25]
zfyve1 (117498385): zinc finger FYVE domain-containing protein 1 isoform X1 [K17603]
117498401: Golgi reassembly-stacking protein [K26797]
stx7l (117498430): syntaxin-7 [K08488]
vps18 (117498478): vacuolar protein sorting-associated protein 18 homolog [K20181]
vamp8 (117498715): vesicle-associated membrane protein 8 [K08512]
atg13 (117498909): autophagy-related protein 13 [K08331]
117498969: insulin receptor substrate 2 [K07187]
117499583: DNA-damage-inducible transcript 4 [K08270]
mapk8a (117499592): mitogen-activated protein kinase 8 isoform X1 [K04440; EC 2.7.11.24]
bnip4 (117499636): BCL2 interacting protein 4 [K15464]
akt3a (117499747): RAC-gamma serine/threonine-protein kinase isoform X1 [K04456; EC 2.7.11.1]
117499934: phosphatidylinositol 3,4,5-trisphosphate 3-phosphatase and dual-specificity protein phosphatase PTEN isoform X1 [K01110; EC 3.1.3.16, 3.1.3.48, 3.1.3.67]
117500194: ras-related protein Rab-8A-like [K07901]
ubb (117500212): polyubiquitin-B [K08770]
117500224: ubiquitin [K02927]
rheb (117500254): GTP-binding protein Rheb [K07208]
dapk3 (117500289): death-associated protein kinase 3 [K08803; EC 2.7.11.1]
rps6kb1a (117500462): ribosomal protein S6 kinase beta-1 [K04688; EC 2.7.11.1]

[Compounds on the reference map, across all species]
GDP; GTP; Phosphatidylethanolamine; 1-Phosphatidyl-D-myo-inositol; 1-Phosphatidyl-1D-myo-inositol 3-phosphate; Phosphatidylinositol-3,4,5-trisphosphate

[Related pathways]
MAPK signaling pathway; Protein processing in endoplasmic reticulum; Lysosome; mTOR signaling pathway; Insulin signaling pathway
